Protoporphyrin-IX biosynthesis in Pseudochryseolinea flava

Class: Porphyrin-containing compound metabolism. Proteins placed by automatic annotation (unreviewed entries).

Sub-pathway: 5-aminolevulinate from L-glutamyl-tRNA(Glu)
Step 1 of 2: glutamyl-tRNA reductase (EC 1.2.1.70). Genes: hemA (DQQ10_13995, A0A364Y1I2), hemA (DQQ10_12320, A0A364Y4N6)
  (S)-4-amino-5-oxopentanoate + tRNA(Glu) + NADP(+) = L-glutamyl-tRNA(Glu) + NADPH + H(+) [RHEA:12344]
Step 2 of 2: glutamate-1-semialdehyde 2,1-aminomutase (EC 5.4.3.8). Genes: hemL (DQQ10_14225, A0A364Y342)
  (S)-4-amino-5-oxopentanoate = 5-aminolevulinate [RHEA:14265]

Sub-pathway: coproporphyrinogen-III from 5-aminolevulinate
Step 1 of 4: porphobilinogen synthase (EC 4.2.1.24). Genes: DQQ10_01230 (A0A364Y740)
  2 5-aminolevulinate = porphobilinogen + 2 H2O + H(+) [RHEA:24064]
Step 4 of 4: uroporphyrinogen decarboxylase (EC 4.1.1.37). Genes: hemE (DQQ10_05130, A0A364YAZ9)
  uroporphyrinogen III + 4 H(+) = coproporphyrinogen III + 4 CO2 [RHEA:19865]

Sub-pathway: protoporphyrinogen-IX from coproporphyrinogen-III (AdoMet route)
Step 1 of 1: coproporphyrinogen dehydrogenase (EC 1.3.98.3). Genes: hemN (DQQ10_07550, A0A364Y5W4)
  coproporphyrinogen III + 2 S-adenosyl-L-methionine = protoporphyrinogen IX + 2 5'-deoxyadenosine + 2 L-methionine + 2 CO2 [RHEA:15425]

Sub-pathway: protoporphyrin-IX from protoporphyrinogen-IX
Step 1 of 1. Genes: DQQ10_19130 (A0A364Y0B0)
  protoporphyrinogen IX + 3 A = protoporphyrin IX + 3 AH2 [RHEA:62000]
